# Protein biosynthesis > ribosome biogenesis > large ribosomal subunit (LSU) > LSU processome > pre-60S ribosomal subunit nuclear assembly > regulatory GTPase (NOG1)

Organism: Acer truncatum
Source: MapMan bin assignment (PLAZA 5.0)

Genes assigned to this bin (3):
- Atru.chr3.2732
- Atru.chr11.1490
- Atru.chr11.1457

Identifier: 17.1.2.2.1.14
Parent bin: Protein biosynthesis > ribosome biogenesis > large ribosomal subunit (LSU) > LSU processome > pre-60S ribosomal subunit nuclear assembly
